Organism: Acidovorax kalamii. Proteins placed by automatic annotation (unreviewed entries).

Member: 3-deoxy-8-phosphooctulonate synthase (EC 2.5.1.55). Genes: kdsA (CBY09_01750, A0A235EUH6)
  D-arabinose 5-phosphate + phosphoenolpyruvate + H2O = 3-deoxy-alpha-D-manno-2-octulosonate-8-phosphate + phosphate [RHEA:14053]

Pathway: lipopolysaccharide biosynthesis (bacterial outer membrane biogenesis) in Acidovorax kalamii.
